Alternate Carbon Metabolism in Salegentibacter holothuriorum DSM 23405
Subsystem of EMBL GEMs Salegentibacter holothuriorum DSM 23405, a genome-scale metabolic model of Salegentibacter holothuriorum DSM 23405. It holds 80 reactions and 57 genes.
The model file names no subsystems; reactions are grouped by the subsystem or pathway that their identifiers have in BiGG, VMH, KEGG or MetaCyc, so a group may be only a fragment of its pathway.

- 3-hydroxycinnamic acid + H+ + NADH + O2 → 2,3-dihydroxicinnamic acid + H2O + NAD+ in the cytosol. 3-hydroxycinnamate hydroxylase (EC 1.14.13.127), no gene assigned.
- 2,3-dihydroxicinnamic acid + O2 → H+ + 2-hydroxy-6-ketononatrienedioate in the cytosol. 2,3-dihydroxycinnamate 1,2-dioxygenase (EC 1.13.11.16), no gene assigned.
- H2O + 2-hydroxy-6-ketononatrienedioate → Fumarate + H+ + 2-Oxopent-4-enoate in the cytosol. 2-hydroxy-6-ketononotrienedioate hydrolase (EC 3.7.1.14), encoded by WP_079720786.1.
- H2O + 2-Oxopent-4-enoate → 4-Hydroxy-2-oxopentanoate in the cytosol. 2-oxopent-4-enoate hydratase (EC 4.2.1.80), no gene assigned.
- 4-Hydroxy-2-oxopentanoate → Acetaldehyde + Pyruvate in the cytosol. 4-hydroxy-2-oxopentanoate aldolase (EC 4.1.3.39), encoded by WP_079719350.1.
- Acetaldehyde + H2O + NAD+ → Acetate + 2 H+ + NADH in the cytosol. Aldehyde dehydrogenase (acetaldehyde, NAD) (EC 1.2.1.5), encoded by WP_079720122.1 or WP_079721658.1.
- Acetaldehyde + H2O + NADP+ → Acetate + 2 H+ + NADPH in the cytosol. Aldehyde dehydrogenase (acetaldehyde, NADP) (EC 1.2.1.5), encoded by WP_079721658.1.
- 5-Dehydro-D-gluconate + H+ + NADPH ⇌ D-Gluconate + NADP+ in the cytosol. 5-dehydro-D-gluconate reductase (EC 1.1.1.69), encoded by WP_079721238.1.
- D-Ribulose 5-phosphate ⇌ D-Arabinose 5-phosphate in the cytosol. Arabinose-5-phosphate isomerase (EC 5.3.1.13), encoded by WP_079720915.1.
- N-acetylmuramate 6-phosphate + H2O → N-Acetyl-D-glucosamine 6-phosphate + D-Lactate in the cytosol. N-acetylmuramate 6-phosphate hydrolase (EC 4.2.1.126), encoded by WP_079720252.1.
- N-Acetyl-D-glucosamine 6-phosphate + H2O → Acetate + D-Glucosamine 6-phosphate in the cytosol. N-acetylglucosamine-6-phosphate deacetylase (EC 3.5.1.25), encoded by WP_079719569.1.
- D-Glucosamine 6-phosphate + H2O → D-Fructose 6-phosphate + Ammonium in the cytosol. Glucosamine-6-phosphate deaminase (EC 3.5.99.6), encoded by WP_079720266.1.
- D-Fructose 6-phosphate + H2O → D-Fructose + Phosphate in the cytosol. D-fructose 6-phosphate phosphatase, encoded by WP_079722124.1.
- ATP + D-Fructose → ADP + D-Fructose 6-phosphate + H+ in the cytosol. Hexokinase (D-fructose:ATP) (EC 2.7.1.4), encoded by WP_079721463.1.
- D-Mannose 6-phosphate ⇌ D-Fructose 6-phosphate in the cytosol. Mannose-6-phosphate isomerase (EC 5.3.1.8), encoded by WP_079718838.1 or WP_079721140.1 or WP_079721779.1.
- N-Acetyl-D-mannosamine 6-phosphate ⇌ N-Acetyl-D-glucosamine 6-phosphate in the cytosol. N-acetylmannosamine 6-phosphate epimerase (EC 5.1.3.9), no gene assigned.
- N-Acetylneuraminate → N-Acetyl-D-mannosamine + Pyruvate in the cytosol. N-Acetylneuraminate lyase (EC 4.1.3.3), encoded by WP_079721468.1.
- N-Acetyl-D-mannosamine + ATP → N-Acetyl-D-mannosamine 6-phosphate + ADP + H+ in the cytosol. N-acetyl-D-mannosamine kinase (EC 2.7.1.60), no gene assigned.
- D-Glyceraldehyde + H+ + NADH ⇌ Glycerol + NAD+ in the cytosol. Alcohol dehydrogenase (glycerol) (EC 1.1.1.72), no gene assigned.
- H2O + NAD+ + Phenylacetaldehyde ⇌ 2 H+ + NADH + Phenylacetic acid in the cytosol. Aldehyde dehydrogenase (phenylacetaldehyde, NAD) (EC 1.2.1.5), no gene assigned.
- ATP + CoA + Phenylacetic acid → AMP + Phenylacetyl-CoA + Diphosphate in the cytosol. Phenylacetate-CoA ligase (EC 6.2.1.30), encoded by WP_079720741.1.
- H2O + NADP+ + Propanal → 2 H+ + NADPH + Propionate (n-C3:0) in the cytosol. Aldehyde dehydrogenase (propanal, NADP), encoded by WP_079721658.1.
- ATP + CoA + Propionate (n-C3:0) → ADP + Phosphate + Propanoyl-CoA in the cytosol. Acetate-CoA ligase (ADP-forming) (EC 6.2.1.13), encoded by WP_079722143.1.
- 2-Oxobutanoate + CoA + Ferredoxin (oxidized form 4:2) ⇌ CO2 + H+ + Propanoyl-CoA + Ferredoxin (reduced form 4:2) in the cytosol. Pyruvate synthase, no gene assigned.
- (S)-3-Methyl-2-oxopentanoate + CoA + Ferredoxin (oxidized form 4:2) ⇌ CO2 + H+ + 2-Methylbutanoyl-CoA + Ferredoxin (reduced form 4:2) in the cytosol. 3-methyl-2-oxopentanoate dehydrogenase (ferredoxin), no gene assigned.
- Phosphate + Propanoyl-CoA → CoA + Propanoyl phosphate in the cytosol. Phosphate acetyltransferase (EC 2.3.1.8), encoded by WP_079718816.1.
- ADP + Propanoyl phosphate ⇌ ATP + Propionate (n-C3:0) in the cytosol. Propionate kinase (EC 2.7.2.15), encoded by WP_079718817.1.
- D-Altronate → 2-Dehydro-3-deoxy-D-gluconate + H2O in the cytosol. Altronate hydrolase (EC 4.2.1.7), encoded by WP_079721490.1.
- 2-Dehydro-3-deoxy-D-gluconate + ATP → 2-Dehydro-3-deoxy-D-gluconate 6-phosphate + ADP + H+ in the cytosol. 2-dehydro-3-deoxygluconokinase (EC 2.7.1.45), encoded by WP_079721463.1.
- D Arabinose ⇌ D-Ribulose in the cytosol. L-fucose isomerase (EC 5.3.1.3), encoded by WP_079722095.1.
- H2O + Cyclic diguanosine monophosphate → H+ + 5-Phosphoguanylyl(3->5)guanosine in the cytosol. 3,5-cyclic-nucleotide phosphodiesterase, encoded by WP_079718938.1 or WP_079720010.1 or WP_079720652.1 or WP_079721205.1.
- ATP + Deoxyribose → 2-Deoxy-D-ribose 5-phosphate + ADP + H+ in the cytosol. Deoxyribokinase (EC 2.7.1.15), encoded by WP_079721463.1.
- 2-Deoxy-D-ribose 5-phosphate → Acetaldehyde + Glyceraldehyde 3-phosphate in the cytosol. Deoxyribose-phosphate aldolase (EC 4.1.2.4), encoded by WP_079718843.1.
- D-Tagatose 1,6-biphosphate ⇌ Dihydroxyacetone phosphate + Glyceraldehyde 3-phosphate in the cytosol. Tagatose-bisphosphate aldolase (EC 4.1.2.40), no gene assigned.
- Glycerol 3-phosphate + NADP+ ⇌ Dihydroxyacetone phosphate + H+ + NADPH in the cytosol. Glycerol-3-phosphate dehydrogenase (NADP) (EC 1.1.1.94), encoded by WP_079720091.1.
- D-tartrate → H2O + Oxaloacetate in the cytosol. D(-)-tartrate dehydratase (EC 4.2.1.81), encoded by WP_079720949.1.
- ATP + D-Fructose 1-phosphate → ADP + D-Fructose 1,6-bisphosphate + H+ in the cytosol. Fructose-1-phosphate kinase (EC 2.7.1.56), encoded by WP_079721462.1.
- Glycerol 3-phosphate + H2O → Glycerol + Phosphate in the cytosol. Glycerol-3-phosphatase (EC 3.1.3.21), encoded by WP_079722124.1.
- Alpha-D-Galactose 1-phosphate + H2O → D-Galactose + Phosphate in the periplasm. D-galactose 1-phosphatase (EC 3.1.3.94), encoded by WP_079720698.1.
- H2O + Melibiose → D-Galactose + D-Glucose in the cytosol. A-galactosidase (melibiose) (EC 3.2.1.22), encoded by WP_079720696.1.
- ATP + D-Galactose ⇌ ADP + Alpha-D-Galactose 1-phosphate + H+ in the cytosol. Galactokinase (EC 2.7.1.6), encoded by WP_079721848.1.
- Alpha-D-Galactose 1-phosphate + UDPglucose ⇌ D-Glucose 1-phosphate + UDPgalactose in the cytosol. UDPglucose--hexose-1-phosphate uridylyltransferase (EC 2.7.7.12), encoded by WP_079721847.1.
- D-Glucose 1-phosphate ⇌ D-Glucose 6-phosphate in the cytosol. Phosphoglucomutase (EC 5.4.2.5), encoded by WP_079719626.1 or WP_079721869.1.
- UDPglucose ⇌ UDPgalactose in the cytosol. UDPglucose 4-epimerase (EC 5.1.3.2), encoded by WP_079718980.1 or WP_079719377.1 or WP_079721030.1 or WP_079721606.1.
- Galactitol 1-phosphate + NAD+ ⇌ H+ + NADH + D-Tagatose 6-phosphate in the cytosol. Galactitol-1-phosphate dehydrogenase (EC 1.1.1.251, 1.1.1.), no gene assigned.
- ATP + D-Tagatose 6-phosphate → ADP + H+ + D-Tagatose 1,6-biphosphate in the cytosol. Phosphofructokinase (EC 2.7.1.56), encoded by WP_079719470.1 or WP_079721462.1.
- Glycolate + Ubiquinone-8 → Glyoxylate + Ubiquinol-8 in the cytosol. Glycolate oxidase, encoded by WP_079719834.1.
- Glycolate + Menaquinone 8 → Glyoxylate + Menaquinol 8 in the cytosol. Glycolate oxidase, encoded by WP_079719834.1.
- 2-Demethylmenaquinone 8 + Glycolate → 2-Demethylmenaquinol 8 + Glyoxylate in the cytosol. Glycolate oxidase, encoded by WP_079719834.1.
- D-Galacturonate ⇌ D-Tagaturonate in the cytosol. Glucuronate isomerase (D-galacturonate) (EC 5.3.1.12), no gene assigned.
- D-Altronate + NAD+ ⇌ H+ + NADH + D-Tagaturonate in the cytosol. Tagaturonate reductase (EC 1.1.1.58), no gene assigned.
- Hydroxypyruvate ⇌ 2-Hydroxy-3-oxopropanoate in the cytosol. Hydroxypyruvate isomerase (EC 5.3.1.22), encoded by WP_079721476.1.
- 2-Hydroxy-3-oxopropanoate + H+ + NADH ⇌ (R)-Glycerate + NAD+ in the cytosol. Tartronate semialdehyde reductase (EC 1.1.1.60), no gene assigned.
- H+ + Hydroxypyruvate + NADH → (R)-Glycerate + NAD+ in the cytosol. Hydroxypyruvate reductase (NADH) (EC 1.1.1.81), encoded by WP_079719661.1 or WP_079721650.1.
- H+ + Hydroxypyruvate + NADPH → (R)-Glycerate + NADP+ in the cytosol. Hydroxypyruvate reductase (NADPH) (EC 1.1.1.81), encoded by WP_079721650.1.
- Myo-Inositol + NADP+ ⇌ H+ + NADPH + 2-Inosose in the cytosol. Ketoinositol reductase, encoded by WP_079721043.1.
- H2O + Lactose → D-Galactose + D-Glucose in the cytosol. B-galactosidase (EC 3.2.1.23), encoded by WP_079720313.1 or WP_079721524.1 or WP_079721560.1.
- H2O + Lactose → D-Galactose + D-Glucose in the periplasm. B-galactosidase (EC 3.2.1.23), encoded by WP_079720313.1.
- H2O + L-Lactaldehyde + NAD+ → 2 H+ + L-Lactate + NADH in the cytosol. Lactaldehyde dehydrogenase (EC 1.2.1.22), encoded by WP_079721658.1.
- H+ + L-Lactaldehyde + NADH ⇌ (S)-Propane-1,2-diol + NAD+ in the cytosol. Lacaldehyde reductase (S-propane-1,2-diol forming) (EC 1.1.1.77), no gene assigned.
- 2-Methylcitrate → Cis-2-Methylaconitate + H2O in the cytosol. 2-methylcitrate dehydratase (EC 4.2.1.79), no gene assigned.
- Cis-2-Methylaconitate + H2O ⇌ Methylisocitrate in the cytosol. 2-methylisocitrate dehydratase (EC 4.2.1.99), encoded by WP_079719010.1.
- H2O + Maltoheptaose → D-Glucose + Maltohexaose in the cytosol. Maltodextrin glucosidase (maltoheptaose) (EC 3.2.1.20), encoded by WP_079719471.1 or WP_079720696.1.
- H2O + Maltohexaose → D-Glucose + Maltopentaose in the cytosol. Maltodextrin glucosidase (maltohexaose) (EC 3.2.1.20), encoded by WP_079719471.1 or WP_079720696.1.
- H2O + Maltopentaose → D-Glucose + Maltotetraose in the cytosol. Maltodextrin glucosidase (maltopentaose) (EC 3.2.1.74), encoded by WP_079719471.1 or WP_079720696.1.
- H2O + Maltotetraose → D-Glucose + Maltotriose in the cytosol. Maltodextrin glucosidase (maltotetraose), encoded by WP_079719471.1 or WP_079720696.1.
- H2O + Maltotriose → D-Glucose + Maltose in the cytosol. Maltodextrin glucosidase (maltotriose) (EC 3.2.1.20), encoded by WP_079719471.1 or WP_079720696.1.
- Trehalose ⇌ Maltose in the cytosol. Maltose trehalose isomerase (EC 5.4.99.16), encoded by WP_079719472.1.
- Succinyl-CoA → (S)-Methylmalonyl-CoA in the cytosol. Methylmalonyl-CoA mutase, encoded by WP_079719282.1.
- H+ + (S)-Methylmalonyl-CoA → CO2 + Propanoyl-CoA in the cytosol. Methylmalonyl-CoA decarboxylase (EC 4.1.1.9), no gene assigned.
- (R)-Methylmalonyl-CoA ⇌ (S)-Methylmalonyl-CoA in the cytosol. Methylmalonyl-CoA epimerase (EC 5.1.99.1), encoded by WP_079720284.1.
- Succinyl-CoA → (R)-Methylmalonyl-CoA in the cytosol. Methylmalonyl-CoA mutase (EC 5.4.99.2), encoded by WP_079719282.1.
- 2-Oxobutanoate + CoA → Formate + Propanoyl-CoA in the cytosol. 2-Oxobutanoate formate lyase (EC 2.3.1.54), encoded by WP_079721147.1 and WP_079721395.1.
- D-Mannose 1-phosphate ⇌ D-Mannose 6-phosphate in the cytosol. Phosphomannomutase (EC 5.4.2.8), encoded by WP_079719408.1 or WP_079722009.1.
- H2O + D-Mannose 6-phosphate → D-Mannose + Phosphate in the cytosol. Mannose 6-phosphate phosphatase, encoded by WP_079722124.1.
- ATP + D-Mannose → ADP + H+ + D-Mannose 6-phosphate in the cytosol. Hexokinase (D-mannose:ATP) (EC 2.7.1.7), no gene assigned.
- H2O + Sucrose → D-Fructose + D-Glucose in the cytosol. Sucrose hydrolyzing enzyme (EC 3.2.1.48), encoded by WP_079719471.1.
- H2O + Alpha,alpha'-Trehalose 6-phosphate → D-Glucose 6-phosphate + D-Glucose in the cytosol. Trehalose-6-phosphate hydrolase (EC 3.2.1.93), encoded by WP_079719471.1.
- H2O + Alpha-D-Ribose 5-phosphate → Phosphate + D-Ribose in the cytosol. Ribose 5-phosphate phosphatase, encoded by WP_079722124.1.
- ATP + D-Ribose → ADP + H+ + Alpha-D-Ribose 5-phosphate in the cytosol. Ribokinase (EC 2.7.1.15), encoded by WP_079721463.1.

Genes: WP_079721238.1, WP_079720915.1, WP_079722143.1, WP_079720252.1, WP_079721468.1, WP_079719569.1, WP_079720122.1, WP_079721658.1, WP_079721490.1, WP_079722095.1, WP_079718938.1, WP_079720010.1, WP_079720652.1, WP_079721205.1, WP_079721463.1, WP_079718843.1, WP_079720949.1, WP_079722124.1, WP_079721462.1, WP_079720091.1, WP_079720266.1, WP_079720698.1, WP_079721848.1, WP_079720696.1, WP_079719834.1, WP_079720786.1, WP_079719350.1, WP_079721476.1, WP_079719661.1, WP_079721650.1, WP_079721043.1, WP_079720313.1, WP_079721524.1, WP_079721560.1, WP_079718838.1, WP_079721140.1, WP_079721779.1, WP_079719010.1, WP_079719471.1, WP_079720284.1, WP_079719282.1, WP_079719472.1, WP_079721147.1, WP_079721395.1, WP_079720741.1, WP_079719470.1, WP_079719626.1, WP_079721869.1, WP_079719408.1, WP_079722009.1, WP_079718817.1, WP_079718816.1, WP_079718980.1, WP_079719377.1, WP_079721030.1, WP_079721606.1, WP_079721847.1